EMBL GEMs Bacillus kribbensis DSM 17871: Murein Biosynthesis
Organism: Bacillus kribbensis DSM 17871
12 reactions and 4 genes.
The model file names no subsystems; reactions are grouped by the subsystem or pathway that their identifiers have in BiGG, VMH, KEGG or MetaCyc, so a group may be only a fragment of its pathway.

1. Murein D,D-carboxypeptidase (murein5p3p) (periplasm), EC 3.4.16.4
   H2O + Two linked disacharide pentapeptide and tripeptide murein units (uncrosslinked, middle of chain) -> D-Alanine + Two linked disacharide tetrapeptide and tripeptide murein units (uncrosslinked, middle of chain)  (periplasm)
   Genes: WP_026694004.1

2. Murein L,D-carboxypeptidase (murein4p3p) (periplasm), EC 3.4.17.13
   H2O + Two linked disacharide tetrapeptide and tripeptide murein units (uncrosslinked, middle of chain) -> D-Alanine + Two linked disacharide tripeptide murein units (uncrosslinked, middle of chain)  (periplasm)

3. Murein polymerizing transglycosylase
   2 Undecaprenyl-diphospho-N-acetylmuramoyl-(N-acetylglucosamine)-L-ala-D-glu-meso-2,6-diaminopimeloyl-D-ala-D-ala [cytosol] -> 2 H+ [cytosol] + 2 Undecaprenyl diphosphate [cytosol] + Two linked disacharide pentapeptide murein units (uncrosslinked, middle of chain) [periplasm]
   Genes: WP_026692126.1 or WP_026695956.1

4. Murein crosslinking transpeptidase 1A:(A2pm->D-ala) (periplasm)
   Two linked disacharide pentapeptide murein units (uncrosslinked, middle of chain) -> D-Alanine + Two disacharide linked murein units, pentapeptide crosslinked tetrapeptide (A2pm->D-ala) (middle of chain)  (periplasm)
   Genes: WP_026692815.1

5. Murein D,D-carboxypeptidase (murein5px4p) (periplasm), EC 3.4.16.4
   H2O + Two disacharide linked murein units, pentapeptide crosslinked tetrapeptide (A2pm->D-ala) (middle of chain) -> D-Alanine + Two disacharide linked murein units, tetrapeptide corsslinked tetrapeptide (A2pm->D-ala) (middle of chain)  (periplasm)
   Genes: WP_026694004.1

6. Murein crosslinking transpeptidase 1B:(A2pm->A2pm) (periplasm)
   Two linked disacharide pentapeptide murein units (uncrosslinked, middle of chain) -> D-Alanyl-D-alanine + Two disacharide linked murein units, pentapeptide corsslinked tripeptide (A2pm->A2pm) (middle of chain)  (periplasm)
   Genes: WP_026692815.1

7. Murein L,D-carboxypeptidase (murein5px3p) (periplasm), EC 3.4.17.13
   H2O + Two disacharide linked murein units, pentapeptide corsslinked tripeptide (A2pm->A2pm) (middle of chain) -> D-Alanyl-D-alanine + Two disacharide linked murein units, tripeptide crosslinked tripeptide (A2pm->A2pm) (middle of chain)  (periplasm)

8. Murein D,D-carboxypeptidase (murein5p5p) (periplasm), EC 3.4.16.4
   H2O + Two linked disacharide pentapeptide murein units (uncrosslinked, middle of chain) -> D-Alanine + Two linked disacharide pentapeptide and tetrapeptide murein units (uncrosslinked, middle of chain)  (periplasm)
   Genes: WP_026694004.1

9. Murein D,D-carboxypeptidase (murein5p4p) (periplasm), EC 3.4.16.4
   H2O + Two linked disacharide pentapeptide and tetrapeptide murein units (uncrosslinked, middle of chain) -> D-Alanine + Two linked disacharide tetrapeptide murein units (uncrosslinked, middle of chain)  (periplasm)
   Genes: WP_026694004.1

10. Murein polymerizing transglycosylase 2 (three linked units)
   Undecaprenyl-diphospho-N-acetylmuramoyl-(N-acetylglucosamine)-L-ala-D-glu-meso-2,6-diaminopimeloyl-D-ala-D-ala [cytosol] + Two linked disacharide pentapeptide murein units (uncrosslinked, middle of chain) [periplasm] -> H+ [cytosol] + Undecaprenyl diphosphate [cytosol] + Three linked disacharide pentapeptide murein units (uncrosslinked, middle of chain) [periplasm]

11. Murein crosslinking transpeptidase 1A:(A2pm->D-ala) (periplasm)
   Three linked disacharide pentapeptide murein units (uncrosslinked, middle of chain) -> 2 D-Alanine + Three disacharide linked murein units (pentapeptide crosslinked tetrapeptide (A2pm->D-ala) tetrapeptide corsslinked tetrapeptide (A2pm->D-ala)) (middle of chain)  (periplasm)
   Genes: WP_026692815.1

12. Murein D,D-carboxypeptidase (murein5px4px4p) (periplasm), EC 3.4.16.4
   H2O + Three disacharide linked murein units (pentapeptide crosslinked tetrapeptide (A2pm->D-ala) tetrapeptide corsslinked tetrapeptide (A2pm->D-ala)) (middle of chain) -> D-Alanine + Three disacharide linked murein units (tetrapeptide crosslinked tetrapeptide (A2pm->D-ala) & tetrapeptide corsslinked tetrapeptide (A2pm->D-ala)) (middle of chain)  (periplasm)
   Genes: WP_026694004.1